1931275.8 (emmamglass/ProbioticsAndWomensHealth): Xylene degradation
Organism: Neisseria dumasiana
8 reactions and 7 genes.
The model file names no subsystems; reactions are grouped by the subsystem or pathway that their identifiers have in BiGG, VMH, KEGG or MetaCyc, so a group may be only a fragment of its pathway.
Identifiers like nzo:SAMEA4504057_0444 are KEGG genes, often of other species, which seem to stand in for this genome's matching genes.

reaction | equation | compartment | EC | gene rule | PMID
rxn03610_c: 4-hydroxy-2-oxopentanoate aldolase(p-xylene) | Propanal + Pyruvate <-> 4-Hydroxy-2-oxohexanoate | cytosol | 4.1.3.-, 4.1.3.39, 4.1.3.43 | nzo:SAMEA4504057_0444 | -
rxn04095_c: 4-Hydroxy-2-oxohexanoate hydro-lyase | 2-Hydroxy-cis-hex-2,4-dienoate + H2O <-> 4-Hydroxy-2-oxohexanoate | cytosol | 4.2.1.80 | nci:NCTC10296_00911 | -
rxn03607_c: 4-Methylcatechol:oxygen 2,3-oxidoreductase(decyclizing) | 4-Methylcatechol + O2 -> 2-Hydroxy-5-methyl-cis,cis-muconic semialdehyde + H+ | cytosol | 1.13.11.2 | nzo:SAMEA4504057_0448 | -
rxn03654_c: 2-Hydroxy-5-Methyl-Cis,Cis-Muconic Semialdehyde:Nad+ 6-Oxidoreductase | H2O + NAD + 2-Hydroxy-5-methyl-cis,cis-muconic semialdehyde <-> 2-Hydroxy-5-methyl-cis,cis-muconate + NADH + 2 H+ | cytosol | 1.2.1.32 | nci:NCTC10296_00912 | -
rxn03690_c: 2-Hydroxy-5-Methyl-Cis,Cis-Muconate 2-Oxo-5-Methyl-Cis-Muconate Isomerase | 2-Hydroxy-5-methyl-cis,cis-muconate <-> 2-Oxo-5-methyl-cis-muconate | cytosol | 5.3.2.- | nzo:SAMEA4504057_0446 | -
rxn03675_c: 2-Oxo-5-methyl-cis-muconate carboxy-lyase | 2-Oxo-5-methyl-cis-muconate + H+ -> 2-Hydroxy-cis-hex-2,4-dienoate + CO2 | cytosol | 4.1.1.77 | nci:NCTC10296_00916 | -
rxn02861_c: 3-Methylcatechol:oxygen 2,3-oxidoreductase(decyclizing) | O2 + 3-Methylcatechol -> 2-Hydroxy-6-oxo-hept-2,4-dienoate + H+ | cytosol | 1.13.11.2 | nzo:SAMEA4504057_0448 | -
rxn09944_c: Propanal:Nad+ Oxidoreductase (Coa-Acylating) | NAD + CoA + Propanal <-> NADH + H+ + Propionyl-CoA | cytosol | 1.2.1.-, 1.2.1.87 | nci:NCTC10296_00918 | -